Pathway: Propanoate metabolism - Terriglobus roseus
KEGG pathway trs00640
Organism: Terriglobus roseus (Prokaryotes > Bacteria > Acidobacteriota > Terriglobus)
The steps and any description are KEGG's general ones. This genome's genes are matched to them by orthology.
Class: Metabolism > Carbohydrate metabolism

Reactions
- Oxaloacetate + Propanoyl-CoA <=> 2-Methylcitrate. 2-Methylcitrate + CoA <=> Propanoyl-CoA + Oxaloacetate + H2O (R00931, EC 2.3.3.5). Catalysed by 2-methylcitrate synthase: Terro_3552.
- (Z)-But-2-ene-1,2,3-tricarboxylate <=> (2S,3R)-3-Hydroxybutane-1,2,3-tricarboxylate. (2S,3R)-3-Hydroxybutane-1,2,3-tricarboxylate <=> (Z)-But-2-ene-1,2,3-tricarboxylate + H2O (R04425, EC 4.2.1.99). Catalysed by aconitate hydratase A / 2-methylisocitrate dehydratase: Terro_4094.
- Propanoyl-CoA <=> Propionyladenylate. Propionyladenylate + CoA <=> AMP + Propanoyl-CoA (R00926, EC 6.2.1.1). Catalysed by acetyl-CoA synthetase: Terro_3465.
- Propionyladenylate <=> Propanoate. ATP + Propanoate <=> Diphosphate + Propionyladenylate (R01354, EC 6.2.1.1). Catalysed by acetyl-CoA synthetase: Terro_3465.
- Thiamin diphosphate + 2-Oxobutanoate => 2-(alpha-Hydroxypropyl)thiamine diphosphate. 2-Oxobutanoate + Thiamin diphosphate <=> 2-(alpha-Hydroxypropyl)thiamine diphosphate + CO2 (R10996, EC 1.2.4.4). Catalysed by 2-oxoisovalerate dehydrogenase E1 component: Terro_1994, Terro_2360.
- 2-(alpha-Hydroxypropyl)thiamine diphosphate + Enzyme N6-(lipoyl)lysine <=> Enzyme N6-(S-propyldihydrolipoyl)lysine + Thiamin diphosphate (R10997, EC 1.2.4.4). Catalysed by 2-oxoisovalerate dehydrogenase E1 component: Terro_1994, Terro_2360.
- Enzyme N6-(dihydrolipoyl)lysine => Enzyme N6-(lipoyl)lysine. Enzyme N6-(dihydrolipoyl)lysine + NAD+ <=> Enzyme N6-(lipoyl)lysine + NADH + H+ (R07618, EC 1.8.1.4). Catalysed by dihydrolipoyl dehydrogenase: Terro_0155.
- Propanoate <=> Propanoyl phosphate. ATP + Propanoate <=> ADP + Propanoyl phosphate (R01353, EC 2.7.2.15). Catalysed by propionate kinase: Terro_3746.
- Acetyl-CoA => Malonyl-CoA. ATP + Acetyl-CoA + HCO3- <=> ADP + Orthophosphate + Malonyl-CoA (R00742, EC 6.4.1.2). Catalysed by acetyl-CoA carboxylase, biotin carboxylase subunit: Terro_1741; acetyl-CoA carboxylase carboxyl transferase subunit alpha: Terro_1946; acetyl-CoA carboxylase carboxyl transferase subunit beta: Terro_4389; acetyl-CoA carboxylase biotin carboxyl carrier protein: Terro_1740.
- Succinate <=> Succinyl-CoA. ATP + Succinate + CoA <=> ADP + Orthophosphate + Succinyl-CoA (R00405, EC 6.2.1.5). Catalysed by succinyl-CoA synthetase alpha subunit: Terro_0792; succinyl-CoA synthetase beta subunit: Terro_0793.
